A KEGG organism pathway
Organism: Mixta theicola (Prokaryotes > Bacteria > Enterobacteria > Mixta)
Projected from a reference pathway through KEGG orthologs, so not all of it need apply to this organism.

[Reaction sequence 1]
1) D-Glucose 1-phosphate => ADP-glucose. ATP + D-Glucose 1-phosphate <=> Diphosphate + ADP-glucose (R00948, EC 2.7.7.27). Catalysed by glucose-1-phosphate adenylyltransferase: glgC (C7M52_03225).
2) ADP-glucose => Amylose. ADP-glucose + Amylose <=> ADP + Amylose (R02421, EC 2.4.1.21). Catalysed by starch synthase: glgA (C7M52_03224).
3) Amylose <=> Starch (R02110, EC 2.4.1.18). Catalysed by 1,4-alpha-glucan branching enzyme: glgB (C7M52_03227).
4) Starch => Maltodextrin. Starch + n H2O <=> (n+1) Maltodextrin (R11261, EC 3.2.1.68). Catalysed by isoamylase: glgX_1 (C7M52_01616).
5) Maltodextrin <=> 1-alpha-D-[(1->4)-alpha-D-Glucosyl](n-1)-alpha-D-glucopyranoside (R01824, EC 5.4.99.15). Catalysed by (1->4)-alpha-D-glucan 1-alpha-D-glucosylmutase: treY (C7M52_01615).
6) 1-alpha-D-[(1->4)-alpha-D-Glucosyl](n-1)-alpha-D-glucopyranoside => alpha,alpha-Trehalose. 1-alpha-D-[(1->4)-alpha-D-Glucosyl](n-1)-alpha-D-glucopyranoside + H2O <=> alpha,alpha-Trehalose + Maltodextrin (R11256, EC 3.2.1.141). Catalysed by maltooligosyltrehalose trehalohydrolase: treZ (C7M52_01614).

[Reaction sequence 2]
1) Starch => D-Glucose 1-phosphate. Starch + Orthophosphate <=> Amylose + D-Glucose 1-phosphate (R02111, EC 2.4.1.1). Catalysed by glycogen phosphorylase: malP_1 (C7M52_03196), malP_2 (C7M52_03223); 4-alpha-glucanotransferase: malQ (C7M52_03195); glycogen debranching enzyme: glgX_2 (C7M52_03226).
2) D-Glucose 1-phosphate <=> D-Glucose 6-phosphate (R08639, EC 5.4.2.2). Catalysed by phosphoglucomutase: pgm (C7M52_02194).

[Further reactions]
D-Glucose 1-phosphate => UDP-glucose. UTP + D-Glucose 1-phosphate <=> Diphosphate + UDP-glucose (R00289, EC 2.7.7.9). Catalysed by UTP--glucose-1-phosphate uridylyltransferase: galF (C7M52_00929), galU (C7M52_01283).
D-Glucose => D-Glucose 6-phosphate. ATP + D-Glucose <=> ADP + D-Glucose 6-phosphate (R00299, EC 2.7.1.2). Catalysed by glucokinase: glk (C7M52_00621).
alpha,alpha-Trehalose => D-Glucose. alpha,alpha-Trehalose + H2O <=> 2 D-Glucose (R00010, EC 3.2.1.28). Catalysed by alpha,alpha-trehalase: treA (C7M52_01755).
D-Glucose 6-phosphate <=> D-Fructose 6-phosphate (R00771, EC 5.3.1.9). Catalysed by glucose-6-phosphate isomerase: pgi (C7M52_03892).
UDP-glucose + D-Glucose 6-phosphate => alpha,alpha'-Trehalose 6-phosphate. UDP-glucose + alpha-D-Glucose 6-phosphate <=> UDP + alpha,alpha'-Trehalose 6-phosphate (R02737, EC 2.4.1.15). Catalysed by trehalose 6-phosphate synthase: otsA (C7M52_01141).
alpha,alpha'-Trehalose 6-phosphate => D-Glucose + D-Glucose 6-phosphate. H2O + alpha,alpha'-Trehalose 6-phosphate <=> D-Glucose + D-Glucose 6-phosphate (R00837, EC 3.2.1.93). Catalysed by trehalose-6-phosphate hydrolase: treC (C7M52_02949).
alpha,alpha'-Trehalose 6-phosphate => alpha,alpha-Trehalose. alpha,alpha'-Trehalose 6-phosphate + H2O <=> alpha,alpha-Trehalose + Orthophosphate (R02778, EC 3.1.3.12). Catalysed by trehalose 6-phosphate phosphatase: otsB (C7M52_01140).
alpha,alpha-Trehalose => alpha,alpha'-Trehalose 6-phosphate. alpha,alpha-Trehalose + Protein N(pi)-phospho-L-histidine <=> alpha,alpha'-Trehalose 6-phosphate + Protein histidine (R02780, EC 2.7.1.201). Catalysed by sugar PTS system EIIA component: crr (C7M52_00595).
Cellobiose => D-Glucose. Cellobiose + H2O <=> 2 D-Glucose (R00306, EC 3.2.1.21). Catalysed by beta-glucosidase: C7M52_00428, bglB_2 (C7M52_01319), C7M52_02098, C7M52_02255.
Cellobiose => 6-Phospho-beta-D-glucosyl-(1,4)-D-glucose. Protein N(pi)-phospho-L-histidine + Cellobiose <=> Protein histidine + 6-Phospho-beta-D-glucosyl-(1,4)-D-glucose (R11172, EC 2.7.1.205). Catalysed by cellobiose PTS system EIIA component: chbA (C7M52_02952); cellobiose PTS system EIIB component: celA (C7M52_02953); cellobiose PTS system EIIC component: licC_1 (C7M52_00667), licC_2 (C7M52_02950).
6-Phospho-beta-D-glucosyl-(1,4)-D-glucose => D-Glucose 6-phosphate + D-Glucose. 6-Phospho-beta-D-glucosyl-(1,4)-D-glucose + H2O <=> D-Glucose + D-Glucose 6-phosphate (R00839, EC 3.2.1.86). Catalysed by 6-phospho-beta-glucosidase: licH_1 (C7M52_00668), licH_2 (C7M52_02951); 6-phospho-beta-glucosidase: bglA (C7M52_00241), bglB_1 (C7M52_00630), bglH (C7M52_02842).
Cellodextrin => Cellobiose + D-Glucose. Cellodextrin + (n-2) H2O <=> (n-2) D-Glucose + Cellobiose (R02887, EC 3.2.1.21). Catalysed by beta-glucosidase: C7M52_00428, bglB_2, C7M52_02098, C7M52_02255.
Starch <=> Dextrin + Maltose (R02112, EC 3.2.1.1). Catalysed by alpha-amylase: amyA (C7M52_01065).
Maltose => D-Glucose. Maltose + H2O <=> 2 D-Glucose (R00028, EC 3.2.1.20). Catalysed by alpha-glucosidase: C7M52_00521.
Maltose => Maltose 6'-phosphate. Protein N(pi)-phospho-L-histidine + Maltose <=> Protein histidine + Maltose 6'-phosphate (R04111, EC 2.7.1.208). Catalysed by sugar PTS system EIIA component: crr; maltose/glucose PTS system EIICB component: malX (C7M52_01344).
Maltose => D-Glucose + Amylose. Amylose + n D-Glucose <=> n Maltose (R05196, EC 2.4.1.25). Catalysed by 4-alpha-glucanotransferase: malQ.
Maltodextrin => Maltose. Maltodextrin + H2O <=> Maltose (R11262, EC 3.2.1.1). Catalysed by alpha-amylase: amyA.
Sucrose => D-Glucose + D-Fructose. Sucrose + H2O <=> D-Fructose + D-Glucose (R00801, EC 3.2.1.20). Catalysed by alpha-glucosidase: C7M52_00521.
D-Fructose => D-Fructose 6-phosphate. ATP + D-Fructose <=> ADP + D-Fructose 6-phosphate (R00760, EC 2.7.1.4). Catalysed by fructokinase: mak_1 (C7M52_02379), mak_2 (C7M52_03997).
UDP-glucose => Cellulose. UDP-glucose + Cellulose <=> UDP + Cellulose (R02889, EC 2.4.1.12). Catalysed by cellulose synthase (UDP-forming): bcsA (C7M52_03354).
beta-D-Glucoside => D-Glucose. beta-D-Glucoside + H2O <=> D-Glucose + ROH (R03527, EC 3.2.1.21). Catalysed by beta-glucosidase: C7M52_00428, bglB_2, C7M52_02098, C7M52_02255.

[Compounds on the reference map, across all species]
UDP-glucose; D-Glucose; D-Fructose 6-phosphate; Sucrose; D-Glucose 6-phosphate; D-Fructose; D-Glucose 1-phosphate; Cellobiose; Maltose; Isomaltose; Starch; Dextran; GDP-glucose; ADP-glucose; CDP-glucose; beta-D-Glucose 1-phosphate; alpha,alpha'-Trehalose 6-phosphate; Amylose; Dextrin; Cellulose; beta-D-Glucoside; 1,3-beta-D-Glucan; Cyclomaltodextrin; alpha,alpha-Trehalose; alpha-D-Glucose 1,6-bisphosphate; Levanbiose; Cellodextrin; Maltodextrin; Sucrose 6'-phosphate; Maltose 6'-phosphate; (2,1-beta-D-Fructosyl)n; 6-Phospho-beta-D-glucosyl-(1,4)-D-glucose; 3-Ketosucrose; Levan; 1-alpha-D-[(1->4)-alpha-D-Glucosyl](n-1)-alpha-D-glucopyranoside; Sucrose 6-phosphate; alpha-Maltose 1-phosphate

This pathway is Starch and sucrose metabolism - Mixta theicola.
KEGG pathway mthi00500
Class: Metabolism > Carbohydrate metabolism

[Modules complete in this genome]
Trehalose biosynthesis, D-glucose-1P => trehalose (M00565)
Glycogen degradation, glycogen => glucose-6P (M00855)
Glycogen biosynthesis, glucose-1P => glycogen/starch (M00854)

[Related pathways]
Glycolysis / Gluconeogenesis; Amino sugar and nucleotide sugar metabolism
